Organism: Schrenkiella parvula
Source: MapMan bin assignment (PLAZA 5.0)

Genes assigned to this bin (8):
Sp6g36550, Sp7g32950, Sp2g21600, Sp4g11080, Sp4g18250, Sp5g08890, Sp4g19530, Sp6g31640

MapMan bin: Phytohormone action > cytokinin > biosynthesis > cytokinin phosphoribohydrolase
Identifier: 11.4.1.2
Parent bin: Phytohormone action > cytokinin > biosynthesis
